One subsystem of EMBL GEMs Planifilum fulgidum DSM 44945, a genome-scale metabolic model of Planifilum fulgidum DSM 44945: 30 reactions and 36 genes.
The model file names no subsystems; reactions are grouped by the subsystem or pathway that their identifiers have in BiGG, VMH, KEGG or MetaCyc, so a group may be only a fragment of its pathway.

- S-Adenosyl-L-methionine + H+ => S-Adenosylmethioninamine + CO2 in the cytosol. Adenosylmethionine decarboxylase (EC 4.1.1.50), encoded by WP_092038994.1.
- S-Adenosylmethioninamine + Putrescine => 5-Methylthioadenosine + H+ + Spermidine in the cytosol. Spermidine synthase (EC 2.5.1.16), encoded by WP_092036343.1 or WP_092036486.1.
- 5-Methylthioadenosine + H2O => 5-Methylthio-D-ribose + Adenine in the cytosol. Methylthioadenosine nucleosidase (EC 3.2.2.9), encoded by WP_092040346.1.
- 5-Methylthio-D-ribose + ATP => ADP + H+ + 5-Methylthio-5-deoxy-D-ribose 1-phosphate in the cytosol. 5-methylthioribose kinase (EC 2.7.1.100), encoded by WP_092039002.1.
- 5-Methylthio-5-deoxy-D-ribose 1-phosphate <=> 5-Methylthio-5-deoxy-D-ribulose 1-phosphate in the cytosol. 5-methylthioribose-1-phosphate isomerase (EC 5.3.1.23), encoded by WP_092039028.1.
- 5-Methylthio-5-deoxy-D-ribulose 1-phosphate => H2O + 2,3-diketo-5-methylthio-1-phosphopentane in the cytosol. 5-Methylthio-5-deoxy-D-ribulose 1-phosphate dehydratase (EC 4.2.1.109), no gene assigned.
- H2O + O2 + 2,3-diketo-5-methylthio-1-phosphopentane => Formate + 2 H+ + Phosphate + 2-keto-4-methylthiobutyrate in the cytosol. 2,3-diketo-5-methylthio-1-phosphopentane degradation reaction, no gene assigned.
- L-Glutamate + 2-keto-4-methylthiobutyrate => 2-Oxoglutarate + L-Methionine in the cytosol. 2-keto-4-methylthiobutyrate transamination (EC 2.6.1.5, 2.6.1.57), encoded by WP_092037443.1.
- 4-Aminobutanoate + 2-Oxoglutarate => L-Glutamate + Succinic semialdehyde in the cytosol. 4-aminobutyrate transaminase (EC 2.6.1.19), encoded by WP_092037813.1 or WP_092038640.1 or WP_092041008.1.
- Acetyl-CoA + L-Glutamate => N-Acetyl-L-glutamate + CoA + H+ in the cytosol. N-acetylglutamate synthase (EC 2.3.1.1), encoded by WP_092038062.1 or WP_092039689.1 or WP_092041014.1.
- N-Acetyl-L-glutamate + ATP => N-Acetyl-L-glutamyl 5-phosphate + ADP in the cytosol. Acetylglutamate kinase (EC 2.7.2.8), encoded by WP_092041011.1.
- N-Acetyl-L-glutamate 5-semialdehyde + NADP+ + Phosphate <=> N-Acetyl-L-glutamyl 5-phosphate + H+ + NADPH in the cytosol. N-acetyl-g-glutamyl-phosphate reductase (EC 1.2.1.38), encoded by WP_092041017.1.
- N2-Acetyl-L-ornithine + 2-Oxoglutarate <=> N-Acetyl-L-glutamate 5-semialdehyde + L-Glutamate in the cytosol. Acetylornithine transaminase (EC 2.6.1.11), encoded by WP_092038487.1 or WP_092038640.1 or WP_092041008.1.
- H2O + NAD+ + Succinic semialdehyde => 2 H+ + NADH + Succinate in the cytosol. Succinate-semialdehyde dehydrogenase (NAD) (EC 1.2.1.24), encoded by WP_092038083.1 or WP_092038097.1.
- H2O + NADP+ + Succinic semialdehyde => 2 H+ + NADPH + Succinate in the cytosol. Succinate-semialdehyde dehydrogenase (NADP) (EC 1.2.1.79), encoded by WP_092036452.1 or WP_092038097.1.
- 2-Oxoglutarate + Ornithine => L-Glutamate + L-Glutamate 5-semialdehyde in the cytosol. Ornithine transaminase (EC 2.6.1.13), encoded by WP_092035634.1 or WP_092038487.1.
- L-Glutamate 5-semialdehyde => 1-Pyrroline-5-carboxylate + H+ + H2O in the cytosol. L-glutamate 5-semialdehyde dehydratase (spontaneous), spontaneous (no gene).
- 1-Pyrroline-5-carboxylate + 2 H2O + NAD+ => L-Glutamate + H+ + NADH in the cytosol. 1-pyrroline-5-carboxylate dehydrogenase (EC 1.5.1.12), encoded by WP_092040577.1.
- 1-Pyrroline-5-carboxylate + 2 H+ + NADPH => NADP+ + L-Proline in the cytosol. Pyrroline-5-carboxylate reductase (EC 1.5.1.2), encoded by WP_092035288.1 or WP_092039685.1.
- 1-Pyrroline-5-carboxylate + 2 H+ + NADH => NAD+ + L-Proline in the cytosol. Pyrroline-5-carboxylate reductase(nadh) (EC 1.5.99.8), encoded by WP_092035288.1.
- 2-Oxoglutarate + Putrescine => 4-Aminobutanal + L-Glutamate in the cytosol. Putrescine Transaminase (EC 2.6.1.82), encoded by WP_092038640.1.
- 4-Aminobutanal + H2O + NAD+ => 4-Aminobutanoate + 2 H+ + NADH in the cytosol. Aminobutyraldehyde dehydrogenase (EC 1.2.1.3), encoded by WP_092036452.1 or WP_092040616.1.
- 3 H2O + 2 NAD+ + 2,3-diketo-5-methylthio-1-phosphopentane => Formate + 4 H+ + 2 NADH + Phosphate + 2-keto-4-methylthiobutyrate in the cytosol. 2,3-diketo-5-methylthio-1-phosphopentane degradation reaction, no gene assigned.
- 2 ATP + L-Glutamine + H2O + Bicarbonate => 2 ADP + Carbamoyl phosphate + L-Glutamate + 2 H+ + Phosphate in the cytosol. Carbamoyl-phosphate synthase (glutamine-hydrolysing) (EC 6.3.5.5), encoded by (WP_092039961.1 and WP_092039964.1) or (WP_092039961.1 and WP_092041005.1) or (WP_092041002.1 and WP_092041005.1).
- Carbamoyl phosphate + Ornithine <=> L-Citrulline + H+ + Phosphate in the cytosol. Ornithine carbamoyltransferase (EC 2.1.3.3), encoded by WP_092036663.1 or WP_092040999.1.
- L-Aspartate + ATP + L-Citrulline => AMP + N(omega)-(L-Arginino)succinate + H+ + Diphosphate in the cytosol. Argininosuccinate synthase (EC 6.3.4.5), encoded by WP_092040178.1.
- N(omega)-(L-Arginino)succinate <=> L-Arginine + Fumarate in the cytosol. Argininosuccinate lyase (EC 4.3.2.1), encoded by WP_092037787.1 or WP_092040181.1.
- L-Arginine + H+ => Agmatine + CO2 in the cytosol. Arginine decarboxylase (EC 4.1.1.19), encoded by WP_092035482.1.
- Agmatine + H2O => Putrescine + Urea in the cytosol. Agmatinase (EC 3.5.3.11), encoded by WP_092036140.1.
- Ornithine => Ammonium + L-Proline in the cytosol. Ornithine cyclodeaminase (EC 4.3.1.12), encoded by WP_092040983.1.

Genes: WP_092037813.1, WP_092038640.1, WP_092041008.1, WP_092036452.1, WP_092040616.1, WP_092041011.1, WP_092038062.1, WP_092039689.1, WP_092041014.1, WP_092038487.1, WP_092038994.1, WP_092036140.1, WP_092041017.1, WP_092035482.1, WP_092037787.1, WP_092040181.1, WP_092040178.1, WP_092039961.1, WP_092039964.1, WP_092041005.1, WP_092041002.1, WP_092040346.1, WP_092039028.1, WP_092039002.1, WP_092036663.1, WP_092040999.1, WP_092040983.1, WP_092035634.1, WP_092040577.1, WP_092035288.1, WP_092039685.1, WP_092036343.1, WP_092036486.1, WP_092038083.1, WP_092038097.1, WP_092037443.1

Subsystem: Arginine and proline metabolism